A KEGG organism pathway
Organism: Leptotrichia hongkongensis (Prokaryotes > Bacteria > Fusobacteriota > Leptotrichia)
Derived from the reference map by orthology, which does not show that the pathway is active here.
Only part of this genome's gene assignments is listed here.

Reactions:
- D-Glucose 1-phosphate => UDP-glucose. UTP + D-Glucose 1-phosphate <=> Diphosphate + UDP-glucose (R00289, EC 2.7.7.9). Catalysed by UTP--glucose-1-phosphate uridylyltransferase: JMUB5056_1138.
- 3-Dehydro-L-gulonate => 3-Dehydro-L-gulonate 6-phosphate. 3-Dehydro-L-gulonate + ATP <=> 3-Dehydro-L-gulonate 6-phosphate + ADP (R07127, EC 2.7.1.53). Catalysed by L-xylulokinase: JMUB5056_0575.
- 3-Dehydro-L-gulonate 6-phosphate => L-Xylulose 5-phosphate. 3-Dehydro-L-gulonate 6-phosphate + H+ <=> L-Xylulose 5-phosphate + CO2 (R07125, EC 4.1.1.85). Catalysed by 3-dehydro-L-gulonate-6-phosphate decarboxylase: ulaD (JMUB5056_1978).
- L-Xylulose <=> L-Xylulose 5-phosphate. ATP + L-Xylulose <=> ADP + L-Xylulose 5-phosphate (R01901, EC 2.7.1.53). Catalysed by L-xylulokinase: JMUB5056_0575.
- L-Xylulose <=> L-Xylulose 1-phosphate. ATP + L-Xylulose <=> ADP + L-Xylulose 1-phosphate (R01902, EC 2.7.1.5). Catalysed by rhamnulokinase: JMUB5056_1437.
- D-Ribulose 5-phosphate <=> D-Xylulose 5-phosphate (R01529, EC 5.1.3.1). Catalysed by ribulose-phosphate 3-epimerase: JMUB5056_0234.
- D-Arabinose <=> D-Ribulose (R01577, EC 5.3.1.3). Catalysed by L-fucose/D-arabinose isomerase: fucI (JMUB5056_1433).
- D-Ribulose 1-phosphate <=> Glycerone phosphate + Glycolaldehyde (R12696, EC 4.1.2.17). Catalysed by L-fuculose-phosphate aldolase: JMUB5056_1438.
- L-Ribulose 5-phosphate <=> L-Xylulose 5-phosphate (R03244, EC 5.1.3.22). Catalysed by L-ribulose-5-phosphate 3-epimerase: JMUB5056_1977.
- L-Ribulose 5-phosphate <=> D-Xylulose 5-phosphate (R05850, EC 5.1.3.4). Catalysed by L-ribulose-5-phosphate 4-epimerase: JMUB5056_1976.

The pathway described above: Pentose and glucuronate interconversions - Leptotrichia hongkongensis
KEGG pathway lhg00040
Class: Metabolism > Carbohydrate metabolism
